MapMan bin: RNA processing > organelle machinery > ribonuclease activities > exoribonuclease (ERIL)
Species: Setaria viridis
Database: MapMan bin assignment (PLAZA 5.0)
Identifier: 16.11.1.6
Parent bin: RNA processing > organelle machinery > ribonuclease activities

Genes assigned to this bin (1):
- LOC117853011 (uncharacterized exonuclease domain-containing protein At3g15140)
